Regulon: OBART07G04820 targets (part 1 of 2)
Species: Oryza barthii
Database: PlantRegMap
Method: promoter scan with the factor's binding motif, no further support

Genes with the motif in their promoter (2926):
EIF6, EPlOBAG00000000039, EPlOBAG00000000087, EPlOBAG00000000109, EPlOBAG00000000156, EPlOBAG00000000161, EPlOBAG00000000203, EPlOBAG00000000213, EPlOBAG00000000256, EPlOBAG00000000321, EPlOBAG00000000344, EPlOBAG00000000361, EPlOBAG00000000371, EPlOBAG00000000383, EPlOBAG00000000393, EPlOBAG00000000397, EPlOBAG00000000409, EPlOBAG00000000411, EPlOBAG00000000440, EPlOBAG00000000441, EPlOBAG00000000468, EPlOBAG00000000474, EPlOBAG00000000480, EPlOBAG00000000511, EPlOBAG00000000517,
EPlOBAG00000000579, EPlOBAG00000000583, EPlOBAG00000000607, EPlOBAG00000000661, EPlOBAG00000000680, EPlOBAG00000000704, EPlOBAG00000000723, EPlOBAG00000000724, EPlOBAG00000000745, EPlOBAG00000000769, EPlOBAG00000000773, EPlOBAG00000000779, EPlOBAG00000000784, EPlOBAG00000000785, EPlOBAG00000000787, EPlOBAG00000000788, EPlOBAG00000000789, EPlOBAG00000000792, EPlOBAG00000000800, EPlOBAG00000000802, EPlOBAG00000000805, EPlOBAG00000000808, EPlOBAG00000000809, EPlOBAG00000000814, EPlOBAG00000000815,
EPlOBAG00000000823, EPlOBAG00000000826, EPlOBAG00000000836, EPlOBAG00000000838, EPlOBAG00000000842, EPlOBAG00000000847, EPlOBAG00000000854, EPlOBAG00000000857, EPlOBAG00000000858, EPlOBAG00000000860, EPlOBAG00000000861, EPlOBAG00000000862, EPlOBAG00000000867, EPlOBAG00000000872, EPlOBAG00000000877, EPlOBAG00000000883, EPlOBAG00000000887, EPlOBAG00000000889, EPlOBAG00000000891, EPlOBAG00000000896, EPlOBAG00000000932, EPlOBAG00000000951, EPlOBAG00000000954, EPlOBAG00000000963, EPlOBAG00000000965,
EPlOBAG00000000973, EPlOBAG00000000976, EPlOBAG00000000988, EPlOBAG00000000999, EPlOBAG00000001001, EPlOBAG00000001006, EPlOBAG00000001010, EPlOBAG00000001013, EPlOBAG00000001014, EPlOBAG00000001015, EPlOBAG00000001020, EPlOBAG00000001026, EPlOBAG00000001029, EPlOBAG00000001031, EPlOBAG00000001035, EPlOBAG00000001037, EPlOBAG00000001038, EPlOBAG00000001040, EPlOBAG00000001042, EPlOBAG00000001044, EPlOBAG00000001045, EPlOBAG00000001049, EPlOBAG00000001050, EPlOBAG00000001060, EPlOBAG00000001061,
EPlOBAG00000001067, EPlOBAG00000001072, EPlOBAG00000001075, EPlOBAG00000001076, EPlOBAG00000001078, EPlOBAG00000001081, EPlOBAG00000001082, EPlOBAG00000001085, EPlOBAG00000001087, EPlOBAG00000001095, EPlOBAG00000001096, EPlOBAG00000001098, EPlOBAG00000001100, EPlOBAG00000001106, EPlOBAG00000001110, EPlOBAG00000001112, EPlOBAG00000001113, EPlOBAG00000001120, EPlOBAG00000001126, EPlOBAG00000001132, EPlOBAG00000001135, EPlOBAG00000001147, EPlOBAG00000001151, EPlOBAG00000001156, EPlOBAG00000001158,
EPlOBAG00000001160, EPlOBAG00000001162, EPlOBAG00000001164, EPlOBAG00000001167, EPlOBAG00000001170, EPlOBAG00000001172, EPlOBAG00000001183, EPlOBAG00000001184, EPlOBAG00000001185, EPlOBAG00000001190, EPlOBAG00000001192, EPlOBAG00000001195, EPlOBAG00000001198, EPlOBAG00000001205, EPlOBAG00000001206, EPlOBAG00000001207, EPlOBAG00000001210, EPlOBAG00000001213, EPlOBAG00000001215, EPlOBAG00000001220, EPlOBAG00000001223, EPlOBAG00000001226, EPlOBAG00000001227, EPlOBAG00000001233, EPlOBAG00000001239,
EPlOBAG00000001242, EPlOBAG00000001243, EPlOBAG00000001244, EPlOBAG00000001247, EPlOBAG00000001256, EPlOBAG00000001258, EPlOBAG00000001264, EPlOBAG00000001265, EPlOBAG00000001266, EPlOBAG00000001270, EPlOBAG00000001271, EPlOBAG00000001277, EPlOBAG00000001280, EPlOBAG00000001281, EPlOBAG00000001288, EPlOBAG00000001301, EPlOBAG00000001340, EPlOBAG00000001361, EPlOBAG00000001362, EPlOBAG00000001381, EPlOBAG00000001389, EPlOBAG00000001401, EPlOBAG00000001405, EPlOBAG00000001406, EPlOBAG00000001429,
EPlOBAG00000001442, EPlOBAG00000001458, EPlOBAG00000001464, EPlOBAG00000001466, EPlOBAG00000001472, EPlOBAG00000001496, EPlOBAG00000001501, EPlOBAG00000001524, EPlOBAG00000001528, EPlOBAG00000001534, EPlOBAG00000001539, EPlOBAG00000001868, EPlOBAG00000001894, EPlOBAG00000001898, EPlOBAG00000001912, EPlOBAG00000001919, EPlOBAG00000001927, EPlOBAG00000001934, EPlOBAG00000001984, EPlOBAG00000002011, EPlOBAG00000002057, EPlOBAG00000002067, EPlOBAG00000002093, EPlOBAG00000002203, EPlOBAG00000002243,
EPlOBAG00000002254, EPlOBAG00000002264, EPlOBAG00000002280, EPlOBAG00000002281, EPlOBAG00000002296, EPlOBAG00000002300, EPlOBAG00000002310, EPlOBAG00000002314, EPlOBAG00000002319, EPlOBAG00000002335, EPlOBAG00000002349, EPlOBAG00000002350, EPlOBAG00000002351, EPlOBAG00000002353, EPlOBAG00000002367, EPlOBAG00000002377, EPlOBAG00000002381, EPlOBAG00000002431, EPlOBAG00000002442, EPlOBAG00000002453, EPlOBAG00000002454, EPlOBAG00000002478, EPlOBAG00000002483, EPlOBAG00000002486, EPlOBAG00000002497,
EPlOBAG00000002503, EPlOBAG00000002508, EPlOBAG00000002510, EPlOBAG00000002511, EPlOBAG00000002517, EPlOBAG00000002518, EPlOBAG00000002527, EPlOBAG00000002531, EPlOBAG00000002540, EPlOBAG00000002541, EPlOBAG00000002562, EPlOBAG00000002565, EPlOBAG00000002571, EPlOBAG00000002584, EPlOBAG00000002593, EPlOBAG00000002608, EPlOBAG00000002611, EPlOBAG00000002612, EPlOBAG00000002613, EPlOBAG00000002614, EPlOBAG00000002625, EPlOBAG00000002633, EPlOBAG00000002643, EPlOBAG00000002659, EPlOBAG00000002660,
EPlOBAG00000002663, EPlOBAG00000002684, EPlOBAG00000002687, EPlOBAG00000002691, EPlOBAG00000002693, EPlOBAG00000002712, EPlOBAG00000002716, EPlOBAG00000002719, EPlOBAG00000002722, EPlOBAG00000002728, EPlOBAG00000002732, EPlOBAG00000002733, EPlOBAG00000002742, EPlOBAG00000002753, EPlOBAG00000002765, EPlOBAG00000002774, EPlOBAG00000002776, EPlOBAG00000002778, EPlOBAG00000002780, EPlOBAG00000002788, EPlOBAG00000002789, EPlOBAG00000002790, EPlOBAG00000002798, EPlOBAG00000002801, LIP1P,
MED11, met2, MLO, MOCS3, NBP35, NTH1, OBART01G00010, OBART01G00040, OBART01G00260, OBART01G00480, OBART01G00560, OBART01G00790, OBART01G00940, OBART01G01180, OBART01G01370, OBART01G01400, OBART01G01460, OBART01G01480, OBART01G01590, OBART01G01640, OBART01G02090, OBART01G02100, OBART01G02360, OBART01G03340, OBART01G03370,
OBART01G03410, OBART01G03550, OBART01G03560, OBART01G03590, OBART01G03690, OBART01G03830, OBART01G03890, OBART01G03970, OBART01G04110, OBART01G04200, OBART01G04420, OBART01G04580, OBART01G04720, OBART01G05060, OBART01G05180, OBART01G05410, OBART01G05690, OBART01G05770, OBART01G06040, OBART01G06160, OBART01G06240, OBART01G06260, OBART01G06270, OBART01G06570, OBART01G06860,
OBART01G06920, OBART01G06980, OBART01G07040, OBART01G07060, OBART01G07090, OBART01G07170, OBART01G07650, OBART01G07830, OBART01G07960, OBART01G08210, OBART01G08230, OBART01G08300, OBART01G08430, OBART01G08550, OBART01G08560, OBART01G08670, OBART01G08710, OBART01G08970, OBART01G09020, OBART01G09100, OBART01G09120, OBART01G09360, OBART01G09510, OBART01G09800, OBART01G09830,
OBART01G10090, OBART01G10180, OBART01G10200, OBART01G10300, OBART01G10570, OBART01G10690, OBART01G10830, OBART01G10930, OBART01G10960, OBART01G11050, OBART01G11360, OBART01G11500, OBART01G11520, OBART01G11610, OBART01G11620, OBART01G12240, OBART01G12290, OBART01G12370, OBART01G12550, OBART01G12820, OBART01G12980, OBART01G13190, OBART01G13280, OBART01G13380, OBART01G13450,
OBART01G13510, OBART01G13620, OBART01G13700, OBART01G13780, OBART01G13790, OBART01G13930, OBART01G13960, OBART01G14060, OBART01G14160, OBART01G14280, OBART01G14290, OBART01G14320, OBART01G14350, OBART01G14380, OBART01G14610, OBART01G14820, OBART01G14850, OBART01G15090, OBART01G15100, OBART01G15490, OBART01G15500, OBART01G15570, OBART01G15710, OBART01G15720, OBART01G15840,
OBART01G15860, OBART01G15940, OBART01G16160, OBART01G16290, OBART01G16410, OBART01G16430, OBART01G16600, OBART01G16790, OBART01G17010, OBART01G17050, OBART01G17280, OBART01G17340, OBART01G17410, OBART01G17520, OBART01G17560, OBART01G17570, OBART01G17630, OBART01G17880, OBART01G17890, OBART01G17950, OBART01G17970, OBART01G18060, OBART01G18090, OBART01G18170, OBART01G18460,
OBART01G18540, OBART01G18550, OBART01G19140, OBART01G19950, OBART01G20120, OBART01G20390, OBART01G20420, OBART01G20730, OBART01G20990, OBART01G21020, OBART01G21110, OBART01G21270, OBART01G21320, OBART01G21810, OBART01G21920, OBART01G22020, OBART01G22190, OBART01G22210, OBART01G22240, OBART01G22480, OBART01G22490, OBART01G22670, OBART01G22820, OBART01G22950, OBART01G23630,
OBART01G23750, OBART01G23910, OBART01G23920, OBART01G23990, OBART01G24050, OBART01G24060, OBART01G24070, OBART01G24410, OBART01G24640, OBART01G24690, OBART01G24740, OBART01G25060, OBART01G25360, OBART01G25420, OBART01G25530, OBART01G25540, OBART01G26420, OBART01G26510, OBART01G26670, OBART01G26710, OBART01G27090, OBART01G27180, OBART01G27560, OBART01G27590, OBART01G27610,
OBART01G27730, OBART01G27900, OBART01G28130, OBART01G28170, OBART01G28500, OBART01G29300, OBART01G29310, OBART01G29370, OBART01G29770, OBART01G29960, OBART01G29980, OBART01G30280, OBART01G30330, OBART01G30410, OBART01G31010, OBART01G31140, OBART01G31360, OBART01G31490, OBART01G31620, OBART01G31660, OBART01G31810, OBART01G32200, OBART01G32580, OBART01G32620, OBART01G32640,
OBART01G32820, OBART01G33510, OBART01G33540, OBART01G33560, OBART01G33680, OBART01G33810, OBART01G33890, OBART01G34000, OBART01G34620, OBART01G34730, OBART01G34840, OBART01G34880, OBART01G35280, OBART01G35400, OBART01G35870, OBART01G35900, OBART01G36030, OBART01G36140, OBART01G36300, OBART01G36490, OBART01G36920, OBART01G36930, OBART01G37180, OBART01G37210, OBART01G37360,
OBART01G37390, OBART01G37400, OBART01G37460, OBART01G37860, OBART01G38320, OBART01G38570, OBART01G38700, OBART01G38890, OBART01G39020, OBART01G39250, OBART01G39260, OBART01G39730, OBART01G40010, OBART01G40050, OBART01G40070, OBART01G40140, OBART01G40220, OBART01G40240, OBART01G40410, OBART01G40430, OBART01G40500, OBART01G40560, OBART01G40810, OBART01G40860, OBART01G40920,
OBART01G40990, OBART01G41100, OBART01G41160, OBART01G41610, OBART01G41840, OBART01G41860, OBART01G42050, OBART01G42190, OBART01G42240, OBART01G42420, OBART01G42610, OBART01G42810, OBART01G42830, OBART01G42940, OBART01G42960, OBART01G42970, OBART01G43040, OBART01G43170, OBART01G43180, OBART01G43230, OBART01G43660, OBART01G44000, OBART01G44080, OBART01G44240, OBART01G44410,
OBART01G44440, OBART01G44570, OBART01G44830, OBART01G44870, OBART01G44920, OBART01G45430, OBART01G45480, OBART01G45490, OBART01G45800, OBART01G45870, OBART01G45990, OBART02G00130, OBART02G00360, OBART02G00400, OBART02G00420, OBART02G00790, OBART02G00950, OBART02G01180, OBART02G01440, OBART02G01530, OBART02G01780, OBART02G01820, OBART02G01830, OBART02G01840, OBART02G02130,
OBART02G02140, OBART02G02170, OBART02G02260, OBART02G02290, OBART02G02310, OBART02G02520, OBART02G02530, OBART02G02750, OBART02G03060, OBART02G03100, OBART02G03140, OBART02G03150, OBART02G03170, OBART02G03360, OBART02G03590, OBART02G03610, OBART02G03850, OBART02G03980, OBART02G04090, OBART02G04380, OBART02G04450, OBART02G04550, OBART02G04620, OBART02G04840, OBART02G04890,
OBART02G05090, OBART02G05150, OBART02G05260, OBART02G05310, OBART02G05320, OBART02G05510, OBART02G05570, OBART02G05720, OBART02G05860, OBART02G05910, OBART02G05940, OBART02G05950, OBART02G05990, OBART02G06020, OBART02G06090, OBART02G06120, OBART02G06170, OBART02G06200, OBART02G06520, OBART02G06790, OBART02G06810, OBART02G06920, OBART02G07350, OBART02G07380, OBART02G07450,
OBART02G07460, OBART02G07470, OBART02G07560, OBART02G07570, OBART02G07580, OBART02G07810, OBART02G07830, OBART02G08170, OBART02G08680, OBART02G08710, OBART02G08720, OBART02G08790, OBART02G08810, OBART02G08820, OBART02G09210, OBART02G09370, OBART02G09390, OBART02G09530, OBART02G09750, OBART02G10000, OBART02G10080, OBART02G10100, OBART02G10250, OBART02G10340, OBART02G10480,
OBART02G10530, OBART02G10590, OBART02G11620, OBART02G11770, OBART02G11940, OBART02G11950, OBART02G12200, OBART02G12580, OBART02G12660, OBART02G12680, OBART02G12740, OBART02G12770, OBART02G13060, OBART02G13070, OBART02G13390, OBART02G13550, OBART02G13740, OBART02G13780, OBART02G14020, OBART02G14460, OBART02G14490, OBART02G14550, OBART02G14570, OBART02G14680, OBART02G14750,
OBART02G14790, OBART02G14840, OBART02G14890, OBART02G15040, OBART02G15120, OBART02G15130, OBART02G15150, OBART02G15420, OBART02G15780, OBART02G16080, OBART02G16180, OBART02G16460, OBART02G16630, OBART02G17330, OBART02G17360, OBART02G17510, OBART02G17540, OBART02G17650, OBART02G17670, OBART02G17960, OBART02G18030, OBART02G18170, OBART02G18270, OBART02G18280, OBART02G18290,
OBART02G18360, OBART02G18390, OBART02G18420, OBART02G18510, OBART02G18520, OBART02G18590, OBART02G18610, OBART02G18620, OBART02G18920, OBART02G19170, OBART02G19510, OBART02G19540, OBART02G19580, OBART02G19690, OBART02G19810, OBART02G19920, OBART02G19970, OBART02G20080, OBART02G20400, OBART02G20440, OBART02G20540, OBART02G20590, OBART02G20780, OBART02G20970, OBART02G21100,
OBART02G21230, OBART02G21270, OBART02G21350, OBART02G21360, OBART02G21550, OBART02G21610, OBART02G21620, OBART02G21720, OBART02G21750, OBART02G21760, OBART02G21770, OBART02G21790, OBART02G22000, OBART02G22180, OBART02G22310, OBART02G22330, OBART02G22520, OBART02G22570, OBART02G22620, OBART02G22670, OBART02G22800, OBART02G22870, OBART02G22970, OBART02G23260, OBART02G23270,
OBART02G23510, OBART02G23550, OBART02G23700, OBART02G23820, OBART02G23880, OBART02G23990, OBART02G24030, OBART02G24250, OBART02G24270, OBART02G24480, OBART02G24740, OBART02G25180, OBART02G25240, OBART02G25360, OBART02G25780, OBART02G25870, OBART02G25900, OBART02G26040, OBART02G26490, OBART02G26580, OBART02G26590, OBART02G26660, OBART02G26680, OBART02G26840, OBART02G26860,
OBART02G26950, OBART02G27040, OBART02G27500, OBART02G27640, OBART02G27670, OBART02G27890, OBART02G27950, OBART02G28000, OBART02G28320, OBART02G28350, OBART02G28620, OBART02G28660, OBART02G28760, OBART02G28990, OBART02G29140, OBART02G29350, OBART02G29520, OBART02G29770, OBART02G30240, OBART02G30500, OBART02G30560, OBART02G30630, OBART02G30690, OBART02G30740, OBART02G30910,
OBART02G30970, OBART02G30990, OBART02G31090, OBART02G31240, OBART02G31360, OBART02G31670, OBART02G32060, OBART02G32080, OBART02G32130, OBART02G32250, OBART02G32330, OBART02G32500, OBART02G32550, OBART02G32800, OBART02G33040, OBART02G33200, OBART02G33390, OBART02G33410, OBART02G33450, OBART02G33510, OBART02G33670, OBART02G33710, OBART02G33890, OBART02G34090, OBART02G34220,
OBART02G34300, OBART02G34570, OBART02G34750, OBART02G34800, OBART02G34880, OBART02G34890, OBART02G34940, OBART02G34960, OBART02G35010, OBART02G35260, OBART02G35570, OBART02G35580, OBART02G35750, OBART02G35880, OBART02G36320, OBART02G36400, OBART02G36530, OBART02G36750, OBART02G36760, OBART02G36910, OBART02G37250, OBART02G37780, OBART02G37810, OBART02G37910, OBART02G38040,
OBART02G38490, OBART03G00020, OBART03G00060, OBART03G00150, OBART03G00410, OBART03G00560, OBART03G00700, OBART03G00850, OBART03G01270, OBART03G01480, OBART03G01760, OBART03G01830, OBART03G02550, OBART03G02630, OBART03G02670, OBART03G02950, OBART03G02960, OBART03G03010, OBART03G03060, OBART03G03080, OBART03G03270, OBART03G03620, OBART03G03710, OBART03G04110, OBART03G04170,
OBART03G04200, OBART03G04430, OBART03G04470, OBART03G04640, OBART03G04650, OBART03G04700, OBART03G04730, OBART03G04820, OBART03G04950, OBART03G05010, OBART03G05040, OBART03G05080, OBART03G05100, OBART03G05700, OBART03G05720, OBART03G05820, OBART03G06120, OBART03G06130, OBART03G06170, OBART03G06240, OBART03G06320, OBART03G06340, OBART03G06490, OBART03G06640, OBART03G06660,
OBART03G06970, OBART03G07100, OBART03G07440, OBART03G07840, OBART03G07940, OBART03G07980, OBART03G08020, OBART03G08040, OBART03G08070, OBART03G08240, OBART03G08260, OBART03G08290, OBART03G08360, OBART03G08490, OBART03G08870, OBART03G08980, OBART03G09050, OBART03G09300, OBART03G09350, OBART03G09450, OBART03G09780, OBART03G10310, OBART03G10460, OBART03G10490, OBART03G10500,
OBART03G10570, OBART03G10940, OBART03G11010, OBART03G11020, OBART03G11390, OBART03G11460, OBART03G11680, OBART03G11930, OBART03G12540, OBART03G12560, OBART03G12650, OBART03G12850, OBART03G13190, OBART03G13230, OBART03G13400, OBART03G13430, OBART03G13490, OBART03G13630, OBART03G13880, OBART03G14480, OBART03G14510, OBART03G14610, OBART03G14850, OBART03G14900, OBART03G15110,
OBART03G15360, OBART03G15440, OBART03G15490, OBART03G15610, OBART03G15630, OBART03G16130, OBART03G16350, OBART03G16760, OBART03G16790, OBART03G17060, OBART03G17160, OBART03G17380, OBART03G17480, OBART03G17490, OBART03G17500, OBART03G17600, OBART03G17880, OBART03G17940, OBART03G18050, OBART03G18150, OBART03G18160, OBART03G18360, OBART03G18370, OBART03G18780, OBART03G18810,
OBART03G18900, OBART03G19050, OBART03G19080, OBART03G19130, OBART03G19250, OBART03G19330, OBART03G19660, OBART03G19830, OBART03G19840, OBART03G19870, OBART03G19930, OBART03G19950, OBART03G19990, OBART03G20190, OBART03G20390, OBART03G20420, OBART03G20740, OBART03G20790, OBART03G20960, OBART03G21110, OBART03G21240, OBART03G21290, OBART03G21820, OBART03G21840, OBART03G21860,
OBART03G21870, OBART03G22170, OBART03G22250, OBART03G22260, OBART03G22320, OBART03G22510, OBART03G22590, OBART03G22720, OBART03G22790, OBART03G23170, OBART03G23210, OBART03G23230, OBART03G23240, OBART03G23260, OBART03G23300, OBART03G23340, OBART03G23450, OBART03G23760, OBART03G23840, OBART03G24010, OBART03G24050, OBART03G24330, OBART03G24340, OBART03G24550, OBART03G24560,
OBART03G24760, OBART03G25030, OBART03G25090, OBART03G25210, OBART03G25240, OBART03G25310, OBART03G25410, OBART03G25670, OBART03G25700, OBART03G25840, OBART03G25850, OBART03G26460, OBART03G26470, OBART03G26490, OBART03G26500, OBART03G26540, OBART03G26570, OBART03G26830, OBART03G26860, OBART03G26890, OBART03G26990, OBART03G27050, OBART03G27070, OBART03G27220, OBART03G27550,
OBART03G27690, OBART03G27760, OBART03G27770, OBART03G27800, OBART03G27880, OBART03G28030, OBART03G28220, OBART03G28350, OBART03G28440, OBART03G28620, OBART03G28650, OBART03G28660, OBART03G29080, OBART03G29170, OBART03G29310, OBART03G29640, OBART03G29740, OBART03G29840, OBART03G30340, OBART03G30390, OBART03G30450, OBART03G30690, OBART03G30780, OBART03G30840, OBART03G30860,
OBART03G30910, OBART03G30960, OBART03G31140, OBART03G31280, OBART03G31580, OBART03G31700, OBART03G32050, OBART03G32310, OBART03G32320, OBART03G32350, OBART03G32400, OBART03G32430, OBART03G32450, OBART03G32610, OBART03G32700, OBART03G32770, OBART03G32830, OBART03G32850, OBART03G33150, OBART03G33170, OBART03G33550, OBART03G33680, OBART03G33890, OBART03G33920, OBART03G33970,
OBART03G34430, OBART03G34480, OBART03G34820, OBART03G35080, OBART03G35250, OBART03G35680, OBART03G35840, OBART03G35900, OBART03G36050, OBART03G36070, OBART03G36100, OBART03G36270, OBART03G36400, OBART03G36700, OBART03G36920, OBART03G37140, OBART03G37320, OBART03G37500, OBART03G37530, OBART03G37620, OBART03G37670, OBART03G37700, OBART03G37790, OBART03G37830, OBART03G37910,
OBART03G37930, OBART03G37970, OBART03G37980, OBART03G38070, OBART03G38080, OBART03G38370, OBART03G38410, OBART03G38580, OBART03G38690, OBART03G38770, OBART03G38820, OBART03G39010, OBART03G39020, OBART03G39130, OBART03G39240, OBART03G39350, OBART03G39370, OBART03G39420, OBART03G39840, OBART03G40070, OBART03G40100, OBART03G40120, OBART03G40130, OBART03G40160, OBART03G40190,
OBART03G40200, OBART03G40390, OBART03G40610, OBART03G40620, OBART03G40660, OBART03G40910, OBART03G40930, OBART03G41020, OBART03G41730, OBART03G41880, OBART04G00050, OBART04G00060, OBART04G00070, OBART04G00150, OBART04G00260, OBART04G00320, OBART04G00350, OBART04G00400, OBART04G00500, OBART04G00630, OBART04G00830, OBART04G00860, OBART04G00870, OBART04G01300, OBART04G01490,
OBART04G01540, OBART04G01570, OBART04G01840, OBART04G01860, OBART04G02250, OBART04G02370, OBART04G02440, OBART04G02500, OBART04G02550, OBART04G02770, OBART04G03080, OBART04G03120, OBART04G03280, OBART04G03360, OBART04G03510, OBART04G03680, OBART04G03710, OBART04G03750, OBART04G04130, OBART04G04820, OBART04G05270, OBART04G05370, OBART04G05590, OBART04G05710, OBART04G05950,
OBART04G05980, OBART04G06020, OBART04G06210, OBART04G06260, OBART04G06270, OBART04G06640, OBART04G06910, OBART04G06940, OBART04G07200, OBART04G07360, OBART04G07490, OBART04G07590, OBART04G07620, OBART04G07700, OBART04G07790, OBART04G07850, OBART04G08380, OBART04G08460, OBART04G08670, OBART04G08840, OBART04G09060, OBART04G09070, OBART04G09230, OBART04G09460, OBART04G09510,
OBART04G09580, OBART04G09630, OBART04G09700, OBART04G09760, OBART04G09770, OBART04G09820, OBART04G09970, OBART04G10250, OBART04G10420, OBART04G10500, OBART04G10650, OBART04G10660, OBART04G10730, OBART04G10920, OBART04G11000, OBART04G11020, OBART04G11170, OBART04G11190, OBART04G11350, OBART04G11480, OBART04G11720, OBART04G11750, OBART04G12470, OBART04G12640, OBART04G12670,
OBART04G12840, OBART04G12890, OBART04G12900, OBART04G12950, OBART04G13020, OBART04G13070, OBART04G13120, OBART04G13140, OBART04G13300, OBART04G13410, OBART04G13840, OBART04G13890, OBART04G13910, OBART04G13930, OBART04G14150, OBART04G14190, OBART04G14570, OBART04G14650, OBART04G14660, OBART04G14750, OBART04G14760, OBART04G14780, OBART04G15000, OBART04G15200, OBART04G15410,
OBART04G15500, OBART04G15510, OBART04G16030, OBART04G16050, OBART04G16060, OBART04G16390, OBART04G16450, OBART04G16510, OBART04G16670, OBART04G16710, OBART04G16720, OBART04G16990, OBART04G17120, OBART04G17130, OBART04G17210, OBART04G17410, OBART04G17550, OBART04G17600, OBART04G17730, OBART04G17870, OBART04G18220, OBART04G18230, OBART04G18320, OBART04G18440, OBART04G18550,
OBART04G18860, OBART04G19010, OBART04G19050, OBART04G19220, OBART04G19430, OBART04G19550, OBART04G19600, OBART04G19640, OBART04G19720, OBART04G19810, OBART04G20030, OBART04G20250, OBART04G20300, OBART04G20430, OBART04G20460, OBART04G20540, OBART04G20610, OBART04G20650, OBART04G20920, OBART04G21010, OBART04G21050, OBART04G21170, OBART04G21250, OBART04G21290, OBART04G21480,
OBART04G21880, OBART04G22240, OBART04G22250, OBART04G22260, OBART04G22290, OBART04G22430, OBART04G22470, OBART04G22550, OBART04G22680, OBART04G22700, OBART04G23130, OBART04G23220, OBART04G23320, OBART04G23460, OBART04G23480, OBART04G23610, OBART04G23670, OBART04G23680, OBART04G23760, OBART04G23880, OBART04G23970, OBART04G24070, OBART04G24120, OBART04G24130, OBART04G24190,
OBART04G24360, OBART04G24610, OBART04G24660, OBART04G24760, OBART04G24770, OBART04G25010, OBART04G25020, OBART04G25060, OBART04G25310, OBART04G25600, OBART04G25820, OBART04G26120, OBART04G26130, OBART04G26370, OBART04G26380, OBART04G26530, OBART04G26540, OBART04G26550, OBART04G26610, OBART04G26620, OBART04G27020, OBART04G27050, OBART04G27120, OBART04G27190, OBART04G27340,
OBART04G27410, OBART04G27500, OBART04G27680, OBART04G27790, OBART04G28090, OBART04G28180, OBART04G28540, OBART04G28550, OBART04G28560, OBART04G29020, OBART04G29190, OBART04G29210, OBART04G29220, OBART04G29270, OBART04G29960, OBART04G30660, OBART04G30680, OBART04G30840, OBART04G30880, OBART04G30890, OBART05G00010, OBART05G00170, OBART05G00200, OBART05G00340, OBART05G00350
